Ascorbate and aldarate metabolism - Enterobacter adelaidei
KEGG pathway eax00053
Organism: Enterobacter adelaidei (Prokaryotes > Bacteria > Enterobacteria > Enterobacter)
The steps and any description are KEGG's general ones. This genome's genes are matched to them by orthology.
Only part of this genome's gene assignments is listed here.
Class: Metabolism > Carbohydrate metabolism

Ascorbate degradation, ascorbate => D-xylulose-5P (module M00550, complete in this genome)
1) Ascorbate => L-Ascorbate 6-phosphate. Protein N(pi)-phospho-L-histidine + Ascorbate <=> Protein histidine + L-Ascorbate 6-phosphate (R07671, EC 2.7.1.194). Catalysed by ascorbate PTS system EIIA or EIIAB component: ulaC (AAHF05_02140), AAHF05_15385; ascorbate PTS system EIIB component: ulaB (AAHF05_02135), AAHF05_15380.
2) L-Ascorbate 6-phosphate => 3-Dehydro-L-gulonate 6-phosphate. L-Ascorbate 6-phosphate + H2O <=> 3-Dehydro-L-gulonate 6-phosphate (R07677, EC 3.1.1.-). Catalysed by L-ascorbate 6-phosphate lactonase: ulaG (AAHF05_02125).
3) 3-Dehydro-L-gulonate 6-phosphate => L-Xylulose 5-phosphate. 3-Dehydro-L-gulonate 6-phosphate + H+ <=> L-Xylulose 5-phosphate + CO2 (R07125, EC 4.1.1.85). Catalysed by 3-dehydro-L-gulonate-6-phosphate decarboxylase: ulaD (AAHF05_00800), ulaD (AAHF05_02145).
4) L-Xylulose 5-phosphate => L-Ribulose 5-phosphate. L-Ribulose 5-phosphate <=> L-Xylulose 5-phosphate (R03244, EC 5.1.3.22). Catalysed by L-ribulose-5-phosphate 3-epimerase: AAHF05_00795, AAHF05_02150.
5) L-Ribulose 5-phosphate <=> D-Xylulose 5-phosphate (R05850, EC 5.1.3.4). Catalysed by L-ribulose-5-phosphate 4-epimerase: araD (AAHF05_00790), AAHF05_02155, araD (AAHF05_03425).

UDP-GlcA/GalA biosynthesis, UDP-Glc => UDP-GlcA => UDP-GalA (module M00999, complete in this genome)
1) UDP-glucose => UDP-glucuronate. UDP-glucose + H2O + 2 NAD+ <=> UDP-glucuronate + 2 NADH + 2 H+ (R00286, EC 1.1.1.22). Catalysed by UDPglucose 6-dehydrogenase: ugd (AAHF05_14355).
2) UDP-glucuronate <=> UDP-D-galacturonate (R01385, EC 5.1.3.6). Catalysed by UDP-glucuronate 4-epimerase: AAHF05_14350.

Further reactions
D-Glucuronolactone <=> D-Glucarate. D-Glucuronolactone + NAD+ + 2 H2O <=> D-Glucarate + NADH + H+ (R02957, EC 1.2.1.3). Catalysed by aldehyde dehydrogenase (NAD+): AAHF05_02690.
D-Glucarate <=> 5-Dehydro-4-deoxy-D-glucarate. D-Glucarate <=> 5-Dehydro-4-deoxy-D-glucarate + H2O (R02752, EC 4.2.1.40). Catalysed by glucarate dehydratase: gudD (AAHF05_18090).
2,5-Dioxopentanoate <=> 2-Oxoglutarate. 2,5-Dioxopentanoate + NADP+ + H2O <=> 2-Oxoglutarate + NADPH + H+ (R00264, EC 1.2.1.26, 1.2.1.3). Catalysed by aldehyde dehydrogenase (NAD+): AAHF05_02690; 2,5-dioxopentanoate dehydrogenase: AAHF05_02895.
5-Dehydro-4-deoxy-D-glucarate <=> 2-Hydroxy-3-oxopropanoate + Pyruvate. 5-Dehydro-4-deoxy-D-glucarate <=> Pyruvate + 2-Hydroxy-3-oxopropanoate (R02754, EC 4.1.2.20). Catalysed by 2-dehydro-3-deoxyglucarate aldolase: garL (AAHF05_19675).
2-Hydroxy-3-oxopropanoate + Pyruvate <=> 2-Dehydro-3-deoxy-D-glucarate (R03277, EC 4.1.2.20). Catalysed by 2-dehydro-3-deoxyglucarate aldolase: garL.
D-Glucarate <=> 2-Dehydro-3-deoxy-D-glucarate. D-Glucarate <=> 2-Dehydro-3-deoxy-D-glucarate + H2O (R08056, EC 4.2.1.40). Catalysed by glucarate dehydratase: gudD.
3-Dehydro-L-gulonate <=> (4R,5S)-4,5,6-Trihydroxy-2,3-dioxohexanoate. 3-Dehydro-L-gulonate + NAD+ <=> (4R,5S)-4,5,6-Trihydroxy-2,3-dioxohexanoate + NADH + H+ (R02637, EC 1.1.1.130). Catalysed by 3-dehydro-L-gulonate 2-dehydrogenase: yiaK (AAHF05_00825).
3-Dehydro-L-gulonate <=> (4R,5S)-4,5,6-Trihydroxy-2,3-dioxohexanoate. 3-Dehydro-L-gulonate + NADP+ <=> (4R,5S)-4,5,6-Trihydroxy-2,3-dioxohexanoate + NADPH + H+ (R02639, EC 1.1.1.130). Catalysed by 3-dehydro-L-gulonate 2-dehydrogenase: yiaK.
D-Galactarate <=> 5-Dehydro-4-deoxy-D-glucarate. D-Galactarate <=> 5-Dehydro-4-deoxy-D-glucarate + H2O (R05608, EC 4.2.1.42). Catalysed by galactarate dehydratase: garD (AAHF05_19680).
3-Dehydro-L-gulonate => 3-Dehydro-L-gulonate 6-phosphate. 3-Dehydro-L-gulonate + ATP <=> 3-Dehydro-L-gulonate 6-phosphate + ADP (R07127, EC 2.7.1.53). Catalysed by L-xylulokinase: AAHF05_00805.

Modules complete in this genome
Ascorbate degradation, ascorbate => D-xylulose-5P (M00550)
UDP-GlcA/GalA biosynthesis, UDP-Glc => UDP-GlcA => UDP-GalA (M00999)
